One subsystem of EMBL GEMs Nocardia mexicana NBRC 108244, a genome-scale metabolic model of Nocardia mexicana NBRC 108244: 11 reactions and 8 genes.
The model file names no subsystems; reactions are grouped by the subsystem or pathway that their identifiers have in BiGG, VMH, KEGG or MetaCyc, so a group may be only a fragment of its pathway.

1. Palmitoyl CoA desaturase  n C160CoA   n C161CoA, EC 1.14.19.1
   H+ + NADPH + O2 + Palmitoyl-CoA (n-C16:0CoA) => 2 H2O + Hexadecenoyl-CoA (n-C16:1CoA) + NADP+  (cytosol)
   Genes: WP_068012860.1

2. Stearoyl CoA desaturase  n C180CoA   n C181CoA, EC 1.14.19.1
   H+ + NADPH + O2 + Stearoyl-CoA (n-C18:0CoA) => 2 H2O + NADP+ + Octadecenoyl-CoA (n-C18:1CoA)  (cytosol)
   Genes: WP_068033046.1

3. FAO10
   ATP + 9 CoA + 7 FAD + 8 H2O + 8 NAD+ + Octadecenoate (n-C18:1) => 9 Acetyl-CoA + AMP + 7 FADH2 + 8 H+ + 8 NADH + Diphosphate  (cytosol)
   Genes: WP_068024129.1 and WP_068024131.1 and WP_068024425.1 and WP_068030884.1

4. FAO11
   ATP + 8 CoA + 6 FAD + 7 H2O + Hexadecenoate (n-C16:1) + 7 NAD+ => 8 Acetyl-CoA + AMP + 6 FADH2 + 7 H+ + 7 NADH + Diphosphate  (cytosol)
   Genes: WP_068024129.1 and WP_068024131.1 and WP_068024425.1 and WP_068030884.1

5. Fatty acid oxidation (octadecanoate)
   ATP + 9 CoA + 8 FAD + 8 H2O + 8 NAD+ + Octadecanoate (n-C18:0) => 9 Acetyl-CoA + AMP + 8 FADH2 + 8 H+ + 8 NADH + Diphosphate  (cytosol)
   Genes: WP_068024129.1 and WP_068024131.1 and WP_068024425.1 and WP_068030884.1

6. Fatty acid synthase  n C140, EC 2.3.1.85
   Dodecanoate (n-C12:0) + 3 H+ + Malonyl-CoA + 2 NADPH => CO2 + CoA + H2O + 2 NADP+ + Tetradecanoate (n-C14:0)  (cytosol)
   Genes: WP_068031396.1

7. Fatty acid oxidation (tetradecanoate)
   ATP + 7 CoA + 6 FAD + 6 H2O + 6 NAD+ + Tetradecanoate (n-C14:0) => 7 Acetyl-CoA + AMP + 6 FADH2 + 6 H+ + 6 NADH + Diphosphate  (cytosol)
   Genes: WP_068024129.1 and WP_068024131.1 and WP_068024425.1 and WP_068030884.1

8. FAS200
   3 H+ + Malonyl-CoA + 2 NADPH + Octadecanoate (n-C18:0) => CO2 + CoA + H2O + 2 NADP+ + Arachidic acid  (cytosol)

9. PLCD
   H2O + Phosphatidyl 1D myo inositol => 1,2-Diacyl-sn-glycerol (dihexadecanoyl, n-C16:0) + H+ + 1D-myo-Inositol 1-phosphate  (cytosol)
   Genes: WP_068017794.1

10. PLIPA1E160, EC 3.1.1.32
   H2O + Phosphatidylethanolamine (dihexadecanoyl, n-C16:0) => 2-Acyl-sn-glycero-3-phosphoethanolamine (n-C16:0) + H+ + Hexadecanoate (n-C16:0)  (cytosol)

11. Fatty acid oxidation (n-C16:0)
   ATP + 8 CoA + 7 FAD + 7 H2O + Hexadecanoate (n-C16:0) + 7 NAD+ => 8 Acetyl-CoA + AMP + 7 FADH2 + 7 H+ + 7 NADH + Diphosphate  (cytosol)
   Genes: WP_068024129.1 and WP_068024131.1 and WP_068024425.1 and WP_068030884.1

Genes: WP_068012860.1, WP_068033046.1, WP_068024129.1, WP_068024131.1, WP_068024425.1, WP_068030884.1, WP_068031396.1, WP_068017794.1

Subsystem: Fatty Acid Metabolism